Phosphatidylethanolamine biosynthesis in Heterodermia speciosa

Class: Phospholipid metabolism. Proteins placed by automatic annotation (unreviewed entries).

Sub-pathway: phosphatidylethanolamine from CDP-diacylglycerol
Step 1 of 2: CDP-diacylglycerol--serine O-phosphatidyltransferase (EC 2.7.8.8). Genes: CHO1 (HETSPECPRED_004211, A0A8H3IM05)
  a CDP-1,2-diacyl-sn-glycerol + L-serine = a 1,2-diacyl-sn-glycero-3-phospho-L-serine + CMP + H(+) [RHEA:16913]
Step 2 of 2: phosphatidylserine decarboxylase (EC 4.1.1.65). Genes: PSD2 (HETSPECPRED_000060, A0A8H3EH72), PSD1 (HETSPECPRED_001414, A0A8H3J1G1)
  a 1,2-diacyl-sn-glycero-3-phospho-L-serine + H(+) = a 1,2-diacyl-sn-glycero-3-phosphoethanolamine + CO2 [RHEA:20828]

Not placed at a step:
Other members. Genes: HETSPECPRED_004276 (A0A8H3FBI5)
